Pathway: Fructose and mannose metabolism - Candidatus Accumulibacter cognatus
KEGG pathway acog00051
Organism: Candidatus Accumulibacter cognatus (Prokaryotes > Bacteria > Betaproteobacteria > Accumulibacter)
Projected from a reference pathway through KEGG orthologs, so not all of it need apply to this organism.
Only part of this genome's gene assignments is listed here.
Class: Metabolism > Carbohydrate metabolism

## Reactions
- GDP-mannose => GDP-4-dehydro-6-deoxy-D-mannose. GDP-mannose <=> GDP-4-dehydro-6-deoxy-D-mannose + H2O (R00888, EC 4.2.1.47). Catalysed by GDPmannose 4,6-dehydratase: gmd (HWD57_23125).
- D-Fructose 1,6-bisphosphate <=> D-Glyceraldehyde 3-phosphate. D-Fructose 1,6-bisphosphate <=> Glycerone phosphate + D-Glyceraldehyde 3-phosphate (R01068, EC 4.1.2.13). Catalysed by fructose-bisphosphate aldolase, class II: fbaA (HWD57_22045).
- D-Glyceraldehyde 3-phosphate <=> Glycerone phosphate (R01015, EC 5.3.1.1). Catalysed by triosephosphate isomerase (TIM): HWD57_05585.
- D-Fructose 1-phosphate <=> Glycerone phosphate + D-Glyceraldehyde (R02568, EC 4.1.2.13). Catalysed by fructose-bisphosphate aldolase, class II: fbaA.
- D-Fructose 1-phosphate => D-Fructose 1,6-bisphosphate. ATP + D-Fructose 1-phosphate <=> ADP + D-Fructose 1,6-bisphosphate (R13203, EC 2.7.1.56). Catalysed by 1-phosphofructokinase: pfkB (HWD57_09265).
